Protoporphyrin-IX biosynthesis in Actinidia rufa

Class: Porphyrin-containing compound metabolism. Proteins placed by automatic annotation (unreviewed entries).

Sub-pathway: 5-aminolevulinate from L-glutamyl-tRNA(Glu)
Step 1 of 2: glutamyl-tRNA reductase (EC 1.2.1.70). Genes: Acr_04g0006630 (A0A7J0EHG3), Acr_05g0007170 (A0A7J0EKT3), Acr_11g0003510 (A0A7J0FBJ7), Acr_21g0006940 (A0A7J0GH46)
  (S)-4-amino-5-oxopentanoate + tRNA(Glu) + NADP(+) = L-glutamyl-tRNA(Glu) + NADPH + H(+) [RHEA:12344]
Step 2 of 2: glutamate-1-semialdehyde 2,1-aminomutase (EC 5.4.3.8). Genes: Acr_19g0009510 (A0A7J0GB42), Acr_23g0003050 (A0A7J0GMA8)
  (S)-4-amino-5-oxopentanoate = 5-aminolevulinate [RHEA:14265]

Sub-pathway: coproporphyrinogen-III from 5-aminolevulinate
Step 1 of 4: porphobilinogen synthase (EC 4.2.1.24). Genes: Acr_00g0066840 (A0A7J0DQ74), Acr_11g0009900 (A0A7J0FDA1)
  2 5-aminolevulinate = porphobilinogen + 2 H2O + H(+) [RHEA:24064]
Step 3 of 4: uroporphyrinogen-III synthase (EC 4.2.1.75). Genes: Acr_05g0005270 (A0A7J0EKA1)
  hydroxymethylbilane = uroporphyrinogen III + H2O [RHEA:18965]
Step 4 of 4: uroporphyrinogen decarboxylase (EC 4.1.1.37). Genes: Acr_02g0002940 (A0A7J0E6D0), Acr_03g0002300 (A0A7J0EBA5), Acr_17g0006730 (A0A7J0G2U7)
  uroporphyrinogen III + 4 H(+) = coproporphyrinogen III + 4 CO2 [RHEA:19865]

Sub-pathway: protoporphyrinogen-IX from coproporphyrinogen-III (O2 route)
Step 1 of 1: coproporphyrinogen oxidase (EC 1.3.3.3). Genes: Acr_00g0091760 (A0A7J0DXF0), Acr_00g0091750 (A0A7J0DXL1)
  coproporphyrinogen III + O2 + 2 H(+) = protoporphyrinogen IX + 2 CO2 + 2 H2O [RHEA:18257]

Sub-pathway: protoporphyrin-IX from protoporphyrinogen-IX
Step 1 of 1: protoporphyrinogen oxidase (EC 1.3.3.4). Genes: Acr_00g0012660 (A0A7J0D9U1), Acr_00g0012670 (A0A7J0DAD9), Acr_17g0000130 (A0A7J0G0I2)
  protoporphyrinogen IX + 3 O2 = protoporphyrin IX + 3 H2O2 [RHEA:25576]

Not placed at a step:
Other members. Genes: Acr_00g0026890 (A0A7J0DDS6), Acr_00g0049490 (A0A7J0DKA3), Acr_00g0063070 (A0A7J0DPC9), Acr_17g0013320 (A0A7J0G4N8)
